1307443.5 (emmamglass/PATHGENN), a genome-scale metabolic model of Fusobacterium hwasookii ChDC F206: subsystems with one or two reactions
The model file names no subsystems; reactions are grouped by the subsystem or pathway that their identifiers have in BiGG, VMH, KEGG or MetaCyc, so a group may be only a fragment of its pathway.
Gene identifiers with a prefix, such as fhw:RN87_10165, appear to be sequence matches in KEGG and can belong to other species.

- ribose-5-phosphate + Aminofructose 6-phosphate <=> Iminoerythrose 4-phosphate + Sedoheptulose7-phosphate in the cytosol. 1-deoxy-1-imino-D-erythrose 4-phosphate synthase (EC 2.2.1.1), encoded by fhw:RN87_10165 or fhw:RN87_10160.
Subsystem: Biosynthesis of ansamycins

- UDP-glucose + Ceramide <=> Glucocerebroside + UDP in the cytosol. UDPglucose:N-acylsphingosine D-glucosyltransferase (EC 2.4.1.80), encoded by fhw:RN87_00285.
- Sulfatide + H2O <=> Cerebroside + Sulfate + H+ in the cytosol. Sulfatide sulfohydrolase (EC 3.1.6.1, 3.1.6.8), encoded by vir:X953_15095.
Subsystem: Sphingolipid metabolism

- 4-Fluoromuconolactone => 3-Fluoro-cis,cis-muconate + H+ in the cytosol. 4-fluoromuconolactone lyase (decyclizing) (EC 5.5.1.1), encoded by rer:RER_54220.
Subsystem: Fluorobenzoate degradation

- Phosphoenolpyruvate + Glycerone => Glycerone-phosphate + Pyruvate in the cytosol. Phosphoenolpyruvate:glycerone phosphotransferase (EC 2.7.1.121), encoded by fhw:RN87_00260 or fhw:RN87_00270 or fhw:RN87_00265 or cug:C1N91_08300 or serm:CLM71_17180 or aja:AJAP_06325.
Subsystem: glycerol degradation V

- Selenide + O-Acetyl-L-serine <=> Selenocysteine + Acetate in the cytosol. O3-Acetyl-L-serine acetate-lyase (adding hydrogen sulfide) (EC 2.5.1.47), encoded by fhw:RN87_04200 or fhw:RN87_08290 or fhw:RN87_09400.
Subsystem: superpathway of seleno-compound metabolism

- L-Glutamine + Glu-tRNA(Gln) + H2O + ATP <=> L-Glutamate + Gln-tRNA(Gln) + ADP + Phosphate + H+ in the cytosol. Glu-Trna(Gln):L-Glutamine Amido-Ligase(Adp-Forming) (EC 6.3.5.7), encoded by fhw:RN87_07035 or fhw:RN87_07045 or ere:EUBREC_1168 or fhw:RN87_07040.
- Asn-tRNA(Asn) + ADP + Phosphate + L-Glutamate + 2 H+ <=> Asp-tRNA(Asn) + H2O + ATP + L-Glutamine in the cytosol. Asp-tRNA(Asn):L-glutamine amido-ligase (ADP-forming) (EC 6.3.5.6), encoded by fhw:RN87_07035 or fhw:RN87_07045 or ere:EUBREC_1168 or fhw:RN87_07040.
Subsystem: Aminoacyl-tRNA biosynthesis

- L-Alanine <=> D-Alanine in the cytosol. ALAR (EC 5.1.1.1), encoded by fhw:RN87_05095 or fhw:RN87_05475.
- ATP + 2 D-Alanine => ADP + Phosphate + H+ + Ala-Ala in the cytosol. ALAALAr (EC 6.3.2.4), encoded by fhw:RN87_04515.
Subsystem: D-Alanine metabolism

- NADPH + FMN + H+ <=> NADP + FMNH2 in the cytosol. FMN reductase (EC 1.5.1.-, 1.5.1.29, 1.5.1.38), encoded by ter:Tery_3252 or bco:Bcell_0803 or dho:Dia5BBH33_16730.
- NAD + FMNH2 <=> NADH + FMN + H+ in the cytosol. FMNH2:NAD+ oxidoreductase (EC 1.5.1.-, 1.5.1.29, 1.5.1.39), encoded by bco:Bcell_0803 or dho:Dia5BBH33_16730.
Subsystem: Butirosin and neomycin biosynthesis

- Cholesterol + NAD <=> Cholestenone + NADH + H+ in the cytosol. Cholesterol:Nad+ 3-Oxidoreductase (EC 1.1.1.145, 5.3.3.1), encoded by kbs:EPA93_33540.
Subsystem: Steroid degradation

- Molybdate + 5'-O-{[({[(5aR,8R,9aR)-2-amino-4-oxo-6-sulfanyl-7-sulfido-3,5,5a,8,9a,10-hexahydro-4H-pyrano[3,2-g]pteridin-8-yl]methoxy}phosphinato)oxy]phosphinato}adenosine + H+ <=> Mo-molybdopterin + H2O + AMP in the cytosol. Adenylyl-Molybdopterin:Molybdate Molybdate Transferase (Amp-Forming) (EC 2.10.1.1), encoded by aai:AARI_04680 or iva:Isova_2221.
Subsystem: molybdenum cofactor biosynthesis

- 3-Oxostearoyl-CoA + NADPH + H+ <=> 3-Hydroxystearoyl-CoA + NADP in the cytosol. rxn07573 (EC 1.1.1.-), encoded by asac:ATHSA_1478 or fhw:RN87_05490 or cyp:PCC8801_2383.
Subsystem: Biosynthesis of unsaturated fatty acids

- N-Cyclohexylformamide + H+ <=> Cyclohexyl isocyanide + H2O in the cytosol. N-cyclohexylformamide hydro-lyase (EC 4.2.1.103), encoded by aalg:AREALGSMS7_03657 or laj:A0128_15935.
- 2-Oxepanone + H2O => 6-Hydroxyhexanoate + H+ in the cytosol. epsilon-Caprolactone lactonohydrolase (EC 3.1.1.-, 3.1.1.17), encoded by psl:Psta_4204.
Subsystem: Caprolactam degradation

- L-threo-3-Methylaspartate <=> L-Glutamate in the cytosol. L-threo-3-Methylaspartate carboxy-aminomethylmutase (EC 5.4.99.1), encoded by fhw:RN87_00330 or fhw:RN87_00340.
Subsystem: C5-Branched dibasic acid metabolism

- 3-Hydroxybutanoyl-CoA + NADP <=> Acetoacetyl-CoA + NADPH + H+ in the cytosol. (S)-3-Hydroxybutanoyl-CoA:NADP+ oxidoreductase (EC 1.1.1.157, 1.1.1.36), encoded by fhw:RN87_08035.
Subsystem: acetyl-CoA fermentation to butanoate II

- Acrylamide + H2O => Acrylate + NH3 in the cytosol. Acrylamidase (EC 3.5.1.4), encoded by lagg:B0E33_10030 or vei:Veis_0353.
- Acetyl-CoA + Acrylate <=> Acetate + Acrylyl-CoA in the cytosol. rxn03799 (EC 2.8.3.12), encoded by fhw:RN87_11205 or fhw:RN87_11200.
Subsystem: Styrene degradation

- Phosphate + Acetyl-CoA <=> Acetylphosphate + CoA in the cytosol. Acetyl-Coa:Phosphate Acetyltransferase (EC 2.3.1.8), encoded by fhw:RN87_00225 or rtg:NCTC13098_06494 or fhw:RN87_08940.
- ATP + Acetate <=> ADP + Acetylphosphate in the cytosol. Acetate Kinase (Ec:2.7.2.1) (EC 2.7.2.15), encoded by fhw:RN87_08930.
Subsystem: Taurine and hypotaurine metabolism

- H+ + H2CO3 <=> H2O + CO2 in the cytosol. Carbonic acid hydro-lyase (EC 4.2.1.1), encoded by mei:Msip34_0490.
Subsystem: cyanate degradation

- UTP + Glucose-1-phosphate <=> PPi + UDP-glucose in the cytosol. GALU (EC 2.7.7.9), encoded by fhw:RN87_09650.
- 2,5-Dioxopentanoate + H2O + NADP <=> NADPH + 2-Oxoglutarate + 2 H+ in the cytosol. 2,5-dioxopentanoate:NADP+ 5-oxidoreductase (EC 1.2.1.26, 1.2.1.3), encoded by fhw:RN87_05310.
Subsystem: Pentose and glucuronate interconversions

- CMP-KDO + kdo2-lipid iva <=> Kdo3-lipid IVA + CMP + H+ in the cytosol. Cmp-3-Deoxy-D-Manno-Oct-2-Ulosonate:(Kdo)2-Lipid Iva 3-Deoxy-D-Manno-Oct-2-Ulosonate Transferase [(2->8) Glycosidic Bond-Forming] (EC 2.4.99.14), encoded by hor:Hore_18890 or hhl:Halha_2401 or vai:BU251_00985 or aace:A0U92_05830.
Subsystem: Kdo transfer to lipid IVA III (Chlamydia)

- D-Ribulose5-phosphate <=> D-Arabinose5-phosphate in the cytosol. D-Arabinose-5-Phosphate Aldose-Ketose-Isomerase (EC 5.3.1.13), encoded by fhw:RN87_07740.
Subsystem: superpathway of (Kdo)2-lipid A biosynthesis

- Cephalosporin C + H2O <=> Deacetylcephalosporin C + Acetate + H+ in the cytosol. Cephalosporin-C acetylhdrolase (EC 3.1.1.41), encoded by bae:BATR1942_20230.
Subsystem: Penicillin and cephalosporin biosynthesis

- ATP + Dephospho-CoA <=> 2'-(5''-triphosphoribosyl)-3'-dephospho-CoA + Adenine in the cytosol. Atp:3'-Dephospho-Coa 5-Triphosphoribosyltransferase (EC 2.4.2.52, 2.7.8.25), encoded by cso:CLS_26930 or fhw:RN87_04865 or auh:AWM75_07060.
Subsystem: citrate lyase activation

- Lycopene => gamma-Carotene in the cytosol. Lycopene Beta-Cyclase (EC 5.5.1.19), encoded by ava:Ava_4521.
- Zeaxanthin + 2 UDP-glucose <=> Zeaxanthin diglucoside + 2 UDP in the cytosol. Zeaxanthin Glucosyltransferase (EC 2.4.1.276), encoded by jda:BW727_101970.
Subsystem: Carotenoid biosynthesis

- Ciliatine + Pyruvate <=> Phosphonoacetaldehyde + L-Alanine in the cytosol. (2-Aminoethyl)phosphonate:pyruvate aminotransferase (EC 2.6.1.37), encoded by ppy:PPE_04393 or sbk:SHEWBE_2475.
Subsystem: Phosphonate and phosphinate metabolism

- NAD + CoA + Propanal <=> NADH + H+ + Propionyl-CoA in the cytosol. Propanal:Nad+ Oxidoreductase (Coa-Acylating) (EC 1.2.1.-, 1.2.1.87), encoded by fhw:RN87_00245.
Subsystem: Xylene degradation

- NAD + Succinate <=> NADH + H+ + Fumarate in the cytosol. Nadh-Dependent Fumarate Reductase (EC 1.3.1.6), encoded by aae:aq_835.
Subsystem: Carbon fixation pathways in prokaryotes

- Estrone 3-sulfate + H2O => Estrone + Sulfate + H+ in the cytosol. Estrone 3-sulfate sulfohydrolase (EC 3.1.6.1, 3.1.6.2), encoded by vir:X953_15095.
Subsystem: Steroid hormone biosynthesis

- H2O + Trehalose 6-phosphate <=> beta-D-Glucose + beta-D-Glucose 6-phosphate in the cytosol. R06113 (EC 3.2.1.122, 3.2.1.93), encoded by elp:P12B_c3817.
Subsystem: trehalose degradation I (low osmolarity)

- Acetyl-CoA + Butyryl-CoA <=> 3-Oxohexanoyl-CoA + CoA in the cytosol. Acetyl-Coa C-Acyltransferase, Putative / 3-Ketoacyl-Coa Thiolase, Putative (EC 2.3.1.16, 2.3.1.9), encoded by fhw:RN87_05495.
Subsystem: Fatty acid elongation

- 5-Hydroxyferuloyl-CoA + S-Adenosyl-L-methionine <=> Sinapoyl-CoA + S-Adenosyl-homocysteine + H+ in the cytosol. S-Adenosyl-L-Methionine:Caffeoyl-Coa 3-O-Methyltransferase (EC 2.1.1.104), encoded by fnu:FN0314.
Subsystem: Phenylpropanoid biosynthesis

- GDP-mannose + Dolichyl phosphate + H+ <=> Dolichyl phosphate D-mannose + GDP in the cytosol. GDPmannose:dolichyl-phosphate O-beta-D-mannosyltransferase (EC 2.4.1.83), encoded by fnu:FN1094.
Subsystem: N-Glycan biosynthesis

- 2 Fe2+ [extracellular] => 2 Fe2+ [cytosol]. RXN-9458.ce, no gene assigned.
Subsystem: iron reduction and absorption

- Malonyl-acyl-carrierprotein- => CO2 + Acetyl-ACP in the cytosol. Malonyl-[Acyl-Carrier-Protein] Carboxy-Lyase (EC 2.3.1.-, 2.3.1.41, 4.1.1.-), no gene assigned.
Subsystem: superpathway of fatty acid biosynthesis initiation (E. coli)

- Formate + H+ => CO2 + H2 in the cytosol. Formate-hydrogen lyase, no gene assigned.
Subsystem: mixed acid fermentation

- L-Aspartate [extracellular] => L-Aspartate [cytosol]. L-aspartate transport via diffusion (extracellular to periplasm), no gene assigned.
Subsystem: C4 photosynthetic carbon assimilation cycle, NAD-ME type